phospholipid remodeling (phosphatidylcholine, yeast)

Organism: Amaranthus hypochondriacus
Source: AhypochondriacusCyc enzyme list, placed on PMN pathways by enzyme name (computationally predicted pathway/genome database)

Reactions in order:
1. 1,2-dipalmitoyl-phosphatidylcholine + H2O => 1-16:0-2-lysophosphatidylcholine + palmitate + H+ (EC 3.1.1.4; RXN-15065)
   no enzyme is linked to this step in the database
   follows step 2
2. 1-16:0-2-lysophosphatidylcholine + palmitoyl-CoA <=> 1,2-dipalmitoyl-phosphatidylcholine + coenzyme A (EC 2.3.1.23; RXN-15066)
   no enzyme is linked to this step in the database
   follows step 3
3. a phosphatidylcholine + a 1,2-diacyl-sn-glycerol => a triacyl-sn-glycerol + a 2-lysophosphatidylcholine (EC 2.3.1.158; RXN-1641)
   enzyme: Phospholipid:diacylglycerol acyltransferase, encoded by AH013355, AH022046, AH021123

Genes (3): AH013355, AH022046, AH021123

Identifier: PWY-7416
Pathway class: Phosphatidylcholine Biosynthesis
Linked pathways: 1,2-dipalmitoyl-phosphatidylcholine -> phosphatidylcholine biosynthesis V
Evidence in the reference record: experimental
References: PMID 22345606, 14321173, 31173, 14413818, 17726007, 16339082, 22090344, 19608739, 7871882, 16135509, 16267052, 20332534, 9930410, 15588229

Summary (from the reference record of this pathway):
The homeostasis of glycerophospholipids constitutes an indispensable element for buildup, maintenance and component dynamics of cell membranes in all organisms. The many different phospholipid molecular species found in yeast basically vary in their composition of fatty acids esterified to the sn-1 and sn-2 position of a phosphorylated glycerol and a head group which can either be a choline, ethanolamine, L-serine, myo-inositol or the one phospholipid without a head group, i.e. phosphatidate (for example 1-18:1-2-18:1-phosphatidylethanolamine) [PMID 14321173, 22345606]. After the de novo synthesis of phospholipids in the Kennedy pathway (see diacylglycerol and triacylglycerol biosynthesis, phosphatidylcholine biosynthesis I) glycerophospholipids can be degraded (see triacylglycerol degradation, phospholipids degradation) and remodeled (this pathway; see also phospholipid remodeling (phosphatidylethanolamine) and phospholipid remodeling (phosphatidate)). The latter has been proposed by William E.M. Lands [PMID 14413818] who describes in the eponymous 'Lands cycle' a de-acylation-re-acylation process of phospholipids typically characterized by saturated acyl chains at the sn-1 and unsaturated acyl chains at the sn-2 position [PMID 7871882].

This remodeling process starts with the de-acylation at the sn-2 position of phospholipids catalyzed by phospholipases (e.g. phospholipase A2) generating the corresponding lyso-phospholipids. The resulting lyso-phospholipids represent the substrates for acyl-CoA dependent lyso-phospholipid acyltransferases or phospholipid transacylases which can re-acylate the sn-2 position. Generally, the Lands cycle constitutes an exchange of fatty acids at the sn-2 position which is an substantial factor in the maintenance of the homeostasis of phospholipids [PMID 17010666]. This de- and re-acylation process translates into many physiological functions, for example increasing membrane fluidity through a higher percentage of unsaturated acyl chains, re-esterification of exogenous lyso-phospholipids [PMID 17726007], buffering excess toxic fatty acids [PMID 22090344, 19608739] and maintenance of the intrinsic membrane curvature necessary to preserve membrane integrity [PMID 16339082, 31173].

In the phosphatidylcholine remodeling pathway the de-acylation of 1,2-dipalmitoyl-phosphatidylcholine is catalyzed by the phospholipase A2 activity of the triacylglycerol lipase TGL4p [PMID 16135509, 16267052, 20332534] whereas the re-acylation of 1-16:0-2-lysophosphatidylcholine is carried out by the acyl-CoA dependent lyso-phosphatidylcholine acyltransferase (TAZ1p) [PMID 9930410, 15588229]. Phosphatidylcholine (PC) is a very dominant phospholipid species in membranes of most eukaryotic organisms [PMID 17010666] and as such its homeostasis must be under a very tight control to ensure the proper functioning of cell membranes [PMID 16339082].
